Organism: Cutibacterium avidum ATCC 25577. Proteins placed by automatic annotation (unreviewed entries).

Sub-pathway: IMP from hypoxanthine
Step 1 of 1: hypoxanthine phosphoribosyltransferase (EC 2.4.2.8). Genes: hpt (HMPREF9153_1326, G4CXR9)
  GMP + diphosphate = guanine + 5-phospho-alpha-D-ribose 1-diphosphate [RHEA:25424]
  IMP + diphosphate = hypoxanthine + 5-phospho-alpha-D-ribose 1-diphosphate [RHEA:17973]

Pathway: IMP biosynthesis via salvage pathway (purine metabolism) in Cutibacterium avidum ATCC 25577.
